GDP-alpha-D-mannose biosynthesis in Aphanomyces euteiches

Class: Nucleotide-sugar biosynthesis. Proteins placed by automatic annotation (unreviewed entries).

Sub-pathway: alpha-D-mannose 1-phosphate from D-fructose 6-phosphate
Step 1 of 2: mannose-6-phosphate isomerase (EC 5.3.1.8). Genes: Ae201684_003726 (A0A6G0XLD3)
  D-mannose 6-phosphate = D-fructose 6-phosphate [RHEA:12356]
Step 2 of 2: phosphomannomutase (EC 5.4.2.8). Genes: Ae201684_010628 (A0A6G0WXQ2)
  alpha-D-mannose 1-phosphate = D-mannose 6-phosphate [RHEA:11140]

Not placed at a step:
Other members. Genes: Ae201684_009816 (A0A6G0X090)
